Protein lipoylation via endogenous pathway in Streptomyces thermolilacinus SPC6

Class: Protein modification. Proteins placed by automatic annotation (unreviewed entries).

Sub-pathway: protein N(6)-(lipoyl)lysine from octanoyl-[acyl-carrier-protein]
Step 1 of 2: lipoyl(octanoyl) transferase (EC 2.3.1.181). Genes: lipB (J116_020880, A0A1D3DW51)
  octanoyl-[ACP] + L-lysyl-[protein] = N(6)-octanoyl-L-lysyl-[protein] + holo-[ACP] + H(+) [RHEA:17665]
Step 2 of 2: lipoyl synthase (EC 2.8.1.8). Genes: lipA (J116_020875, A0A1D3DW36)
  [[Fe-S] cluster scaffold protein carrying a second [4Fe-4S](2+) cluster] + N(6)-octanoyl-L-lysyl-[protein] + 2 oxidized [2Fe-2S]-[ferredoxin] + 2 S-adenosyl-L-methionine + 4 H(+) = [[Fe-S] cluster scaffold protein] + N(6)-[(R)-dihydrolipoyl]-L-lysyl-[protein] + 4 Fe(3+) + 2 hydrogen sulfide + 2 5'-deoxyadenosine + 2 L-methionine + 2 reduced [2Fe-2S]-[ferredoxin] [RHEA:16585]
